Propanoyl-CoA degradation in Oceanicella actignis

Class: Metabolic intermediate metabolism. Proteins placed by automatic annotation (unreviewed entries).

Sub-pathway: succinyl-CoA from propanoyl-CoA
Step 1 of 3: propionyl-CoA carboxylase (EC 6.4.1.3). Genes: SAMN05216200_1168 (A0A1M7U397)
  propanoyl-CoA + hydrogencarbonate + ATP = (S)-methylmalonyl-CoA + ADP + phosphate + H(+) [RHEA:23720]
